Organism: Commensalibacter intestini. Proteins placed by automatic annotation (unreviewed entries).

Member: glycine hydroxymethyltransferase (EC 2.1.2.1); D-alanine 2-hydroxymethyltransferase (EC 2.1.2.7). Genes: glyA (HK18_01805, A0A251ZXE7)
  (6R)-5,10-methylene-5,6,7,8-tetrahydrofolate + glycine + H2O = (6S)-5,6,7,8-tetrahydrofolate + L-serine [RHEA:15481]
  (6R)-5,10-methylene-5,6,7,8-tetrahydrofolate + D-alanine + H2O = 2-methylserine + (6S)-5,6,7,8-tetrahydrofolate [RHEA:10064]
Member: methenyltetrahydrofolate cyclohydrolase (EC 3.5.4.9); methylenetetrahydrofolate dehydrogenase (NADP(+)) (EC 1.5.1.5). Genes: folD (HK18_11185, A0A251ZTU9)
  (6R)-5,10-methenyltetrahydrofolate + H2O = (6R)-10-formyltetrahydrofolate + H(+) [RHEA:23700]
  (6R)-5,10-methylene-5,6,7,8-tetrahydrofolate + NADP(+) = (6R)-5,10-methenyltetrahydrofolate + NADPH [RHEA:22812]
Other members. Genes: HK18_11170 (A0A251ZTW0)

Pathway: tetrahydrofolate interconversion (one-carbon metabolism) in Commensalibacter intestini.
